Glyoxylate cycle in Massarina eburnea CBS 473.64

Class: Carbohydrate metabolism. Proteins placed by automatic annotation (unreviewed entries).

Sub-pathway: (S)-malate from isocitrate
Step 2 of 2: malate synthase (EC 2.3.3.9). Genes: P280DRAFT_454324 (A0A6A6RVL0)
  glyoxylate + acetyl-CoA + H2O = (S)-malate + CoA + H(+) [RHEA:18181]
